DTTP biosynthesis in Gordonibacter urolithinfaciens

Class: Pyrimidine metabolism. Proteins placed by automatic annotation (unreviewed entries).

Member: thymidylate synthase (FAD) (EC 2.1.1.148). Genes: thyX (GO738_09035, A0A6N8IHU7)
  dUMP + (6R)-5,10-methylene-5,6,7,8-tetrahydrofolate + NADPH + H(+) = dTMP + (6S)-5,6,7,8-tetrahydrofolate + NADP(+) [RHEA:29043]
